Coenzyme metabolism > iron-sulfur cluster assembly machinery > cytosolic CIA system > assembly phase > electron donor complex > component TAH18
Setaria italica, MapMan bin assignment (PLAZA 5.0)

Identifier: 7.11.3.1.1.2
Parent bin: Coenzyme metabolism > iron-sulfur cluster assembly machinery > cytosolic CIA system > assembly phase > electron donor complex

Genes assigned to this bin (1):
- Seita.5G307600
